L-proline degradation into L-glutamate in Amycolatopsis saalfeldensis

Class: Amino-acid degradation. Proteins placed by automatic annotation (unreviewed entries).

Sub-pathway: L-glutamate from L-proline
Step 1 of 2: proline dehydrogenase (EC 1.5.5.2). Genes: SAMN04489732_10914 (A0A1H8XTV2)
  L-proline + a quinone = (S)-1-pyrroline-5-carboxylate + a quinol + H(+) [RHEA:23784]
Step 2 of 2: L-glutamate gamma-semialdehyde dehydrogenase (EC 1.2.1.88). Genes: SAMN04489732_10913 (A0A1H8XU26)
  L-glutamate 5-semialdehyde + NAD(+) + H2O = L-glutamate + NADH + 2 H(+) [RHEA:30235]
